# Cytoskeleton organisation > actin and tubulin folding > CCT chaperonin folding complex > subunit beta (CCT2)

Organism: Schrenkiella parvula
Source: MapMan bin assignment (PLAZA 5.0)

Genes assigned to this bin (1):
- Sp6g23630

Identifier: 20.3.1.2
Parent bin: Cytoskeleton organisation > actin and tubulin folding > CCT chaperonin folding complex
